Organism: Roseinatronobacter ekhonensis. Proteins placed by automatic annotation (unreviewed entries).

Member: 6-carboxytetrahydropterin synthase (EC 4.1.2.50). Genes: ROE7235_02052 (A0A3B0MWV9)
  7,8-dihydroneopterin 3'-triphosphate + H2O = 6-carboxy-5,6,7,8-tetrahydropterin + triphosphate + acetaldehyde + 2 H(+) [RHEA:27966]

Pathway: 7-cyano-7-deazaguanine biosynthesis (purine metabolism) in Roseinatronobacter ekhonensis.
